Organism: Talaromyces rugulosus. Proteins placed by automatic annotation (unreviewed entries).

Sub-pathway: D-ribose 5-phosphate from beta-D-ribopyranose
Step 2 of 2: ribokinase (EC 2.7.1.15). Genes: TRUGW13939_10826 (A0A7H8RDQ6)
  D-ribose + ATP = D-ribose 5-phosphate + ADP + H(+) [RHEA:13697]

Pathway: D-ribose degradation (carbohydrate metabolism) in Talaromyces rugulosus.
